Glycosylphosphatidylinositol-anchor biosynthesis in Propionibacterium freudenreichii subsp. shermanii CIRM-BIA1

Class: Glycolipid biosynthesis. Proteins placed by automatic annotation (unreviewed entries).

Other members. Genes: PFREUD_19500 (D7GFY2), pigV (PFREUD_23620, D7GH66)
